# Cell division > cell cycle organisation > metaphase to anaphase transition > Anaphase-Promoting Complex/Cyclosome (APC/C)-dependent ubiquitination > APC/C E3 ubiquitin ligase complex > arc lamp subcomplex > component *(APC7)

Organism: Solanum tuberosum
Source: MapMan bin assignment (Mercator4 v7, UniTato)

Genes assigned to this bin (1):
- Soltu.DM.01G022360

Identifier: 12.2.4.1.1.2.3
Parent bin: Cell division > cell cycle organisation > metaphase to anaphase transition > Anaphase-Promoting Complex/Cyclosome (APC/C)-dependent ubiquitination > APC/C E3 ubiquitin ligase complex > arc lamp subcomplex
